Pathway: Steroid biosynthesis - Sciurus carolinensis (gray squirrel)
KEGG pathway ncar00100
Organism: Sciurus carolinensis (gray squirrel) (Eukaryotes > Animals > Mammals > Rodents)
Projected from a reference pathway through KEGG orthologs, so not all of it need apply to this organism.
Class: Metabolism > Lipid metabolism

[Cholesterol biosynthesis, FPP => cholesterol (module M00101, complete in this genome)]
1. trans,trans-Farnesyl diphosphate => Presqualene diphosphate. 2 trans,trans-Farnesyl diphosphate <=> Diphosphate + Presqualene diphosphate (R00702, EC 2.5.1.21). Catalysed by farnesyl-diphosphate farnesyltransferase: Fdft1 (124982419).
2. Presqualene diphosphate => Squalene. Presqualene diphosphate + NADPH + H+ <=> Diphosphate + Squalene + NADP+ (R02872, EC 2.5.1.21). Catalysed by farnesyl-diphosphate farnesyltransferase: Fdft1.
3. Squalene => (S)-2,3-Epoxysqualene. Squalene + Oxygen + [Reduced NADPH---hemoprotein reductase] <=> (S)-2,3-Epoxysqualene + [Oxidized NADPH---hemoprotein reductase] + H2O (R02874, EC 1.14.14.17). Catalysed by squalene monooxygenase: Sqle (124988952).
4. (S)-2,3-Epoxysqualene <=> Lanosterol (R03199, EC 5.4.99.7). Catalysed by lanosterol synthase: Lss (124992709).
5. Lanosterol => 4,4-Dimethyl-5alpha-cholesta-8,14,24-trien-3beta-ol. Lanosterol + 3 [Reduced NADPH---hemoprotein reductase] + 3 Oxygen <=> 4,4-Dimethyl-5alpha-cholesta-8,14,24-trien-3beta-ol + Formate + 3 [Oxidized NADPH---hemoprotein reductase] + 4 H2O (R05640, EC 1.14.14.154). Catalysed by sterol 14alpha-demethylase: 124991648.
6. 4,4-Dimethyl-5alpha-cholesta-8,14,24-trien-3beta-ol => 14-Demethyllanosterol. 14-Demethyllanosterol + NADP+ <=> 4,4-Dimethyl-5alpha-cholesta-8,14,24-trien-3beta-ol + NADPH + H+ (R05639, EC 1.3.1.70). Catalysed by Delta14-sterol reductase: Tm7sf2 (124958778); Delta14-sterol reductase (lamin-B receptor): Lbr (124962173).
7. 14-Demethyllanosterol => 4alpha-Methylzymosterol-4-carboxylate. 14-Demethyllanosterol + 6 Ferrocytochrome b5 + 3 Oxygen + 6 H+ <=> 4alpha-Methylzymosterol-4-carboxylate + 6 Ferricytochrome b5 + 4 H2O (R07509, EC 1.14.18.9). Catalysed by methylsterol monooxygenase: Msmo1 (124983863).
8. 4alpha-Methylzymosterol-4-carboxylate => 3-Keto-4-methylzymosterol. 4alpha-Methylzymosterol-4-carboxylate + NADP+ <=> 3-Keto-4-methylzymosterol + NADPH + H+ + CO2 (R07494, EC 1.1.1.170). Catalysed by sterol-4alpha-carboxylate 3-dehydrogenase (decarboxylating): Nsdhl (124971944).
9. 3-Keto-4-methylzymosterol => 4alpha-Methylzymosterol. 3-Keto-4-methylzymosterol + NADPH + H+ <=> 4alpha-Methylzymosterol + NADP+ (R07495, EC 1.1.1.270). Catalysed by 17beta-estradiol 17-dehydrogenase / 3beta-hydroxysteroid 3-dehydrogenase: Hsd17b7 (124990069).
10. 4alpha-Methylzymosterol => 4alpha-Carboxy-5alpha-cholesta-8,24-dien-3beta-ol. 4alpha-Methylzymosterol + 6 Ferrocytochrome b5 + 3 Oxygen + 6 H+ <=> 4alpha-Carboxy-5alpha-cholesta-8,24-dien-3beta-ol + 6 Ferricytochrome b5 + 4 H2O (R12403, EC 1.14.18.9). Catalysed by methylsterol monooxygenase: Msmo1.
11. 4alpha-Carboxy-5alpha-cholesta-8,24-dien-3beta-ol => Zymosterone. 4alpha-Carboxy-5alpha-cholesta-8,24-dien-3beta-ol + NADP+ <=> Zymosterone + NADPH + H+ + CO2 (R12404, EC 1.1.1.170). Catalysed by sterol-4alpha-carboxylate 3-dehydrogenase (decarboxylating): Nsdhl.
12. Zymosterone => Zymosterol. Zymosterone + NADPH + H+ <=> Zymosterol + NADP+ (R12405, EC 1.1.1.270). Catalysed by 17beta-estradiol 17-dehydrogenase / 3beta-hydroxysteroid 3-dehydrogenase: Hsd17b7.
13. Zymosterol <=> 5alpha-Cholest-8-en-3beta-ol. Zymosterol + NADPH + H+ <=> 5alpha-Cholest-8-en-3beta-ol + NADP+ (R07498, EC 1.3.1.72). Catalysed by Delta24-sterol reductase: Dhcr24 (124961299).
14. 5alpha-Cholest-8-en-3beta-ol => Lathosterol. Lathosterol <=> 5alpha-Cholest-8-en-3beta-ol (R03353, EC 5.3.3.5). Catalysed by cholestenol Delta-isomerase: Ebp (124971962).
15. Lathosterol => 7-Dehydrocholesterol. Lathosterol + 2 Ferrocytochrome b5 + Oxygen + 2 H+ <=> 7-Dehydrocholesterol + 2 Ferricytochrome b5 + 2 H2O (R07215, EC 1.14.19.20). Catalysed by Delta7-sterol 5-desaturase: Sc5d (124958738).
16. 7-Dehydrocholesterol => Cholesterol. Cholesterol + NAD+ <=> 7-Dehydrocholesterol + NADH + H+ (R01451, EC 1.3.1.21). Catalysed by 7-dehydrocholesterol reductase: Dhcr7 (124960592). Alternatively: Cholesterol + NADP+ <=> 7-Dehydrocholesterol + NADPH + H+ (R01456, EC 1.3.1.21). Catalysed by 7-dehydrocholesterol reductase: Dhcr7.

[Cholecalciferol biosynthesis (module M00103, complete in this genome)]
1. 7-Dehydrocholesterol => Vitamin D3. 7-Dehydrocholesterol + hn <=> Vitamin D3 (R03311). Non-enzymatic.
2. Vitamin D3 => Calcidiol. Calcidiol + [Oxidized NADPH---hemoprotein reductase] + H2O <=> Vitamin D3 + [Reduced NADPH---hemoprotein reductase] + Oxygen (R03611, EC 1.14.14.24). Catalysed by vitamin D 25-hydroxylase: 124958302.
3. Calcidiol => Calcitriol. Calcidiol + 2 Reduced adrenal ferredoxin + 2 H+ + Oxygen <=> Calcitriol + Oxidized adrenal ferredoxin + H2O (R03610, EC 1.14.15.18). Catalysed by calcidiol 1-monooxygenase (25-hydroxyvitamin D3 1alpha-hydroxylase): 124983979.

[Further reactions]
* Obtusifoliol => 4alpha-Methyl-5alpha-ergosta-8,14,24(28)-trien-3beta-ol. Obtusifoliol + 3 [Reduced NADPH---hemoprotein reductase] + 3 Oxygen <=> 4alpha-Methyl-5alpha-ergosta-8,14,24(28)-trien-3beta-ol + Formate + 3 [Oxidized NADPH---hemoprotein reductase] + 4 H2O (R05731, EC 1.14.14.154). Catalysed by sterol 14alpha-demethylase: 124991648.
* 4alpha-Methyl-5alpha-ergosta-8,14,24(28)-trien-3beta-ol => 4alpha-Methylfecosterol. 4alpha-Methyl-5alpha-ergosta-8,14,24(28)-trien-3beta-ol + NADPH + H+ <=> 4alpha-Methylfecosterol + NADP+ (R07483, EC 1.3.1.70). Catalysed by Delta14-sterol reductase: Tm7sf2.
* 4alpha-Methylfecosterol <=> 24-Methylenelophenol (R07484, EC 5.3.3.5). Catalysed by cholestenol Delta-isomerase: Ebp.
* Delta7-Avenasterol => 5-Dehydroavenasterol. Delta7-Avenasterol + 2 Ferrocytochrome b5 + Oxygen + 2 H+ <=> 5-Dehydroavenasterol + 2 Ferricytochrome b5 + 2 H2O (R07486, EC 1.14.19.20). Catalysed by Delta7-sterol 5-desaturase: Sc5d.
* 5-Dehydroavenasterol <=> Isofucosterol (R07487, EC 1.3.1.21). Catalysed by 7-dehydrocholesterol reductase: Dhcr7.
* Isofucosterol => beta-Sitosterol. Isofucosterol + NADPH + H+ <=> beta-Sitosterol + NADP+ (R07488, EC 1.3.1.-). Catalysed by Delta24-sterol reductase: Dhcr24.
* Episterol => 5-Dehydroepisterol. Episterol + 2 Ferrocytochrome b5 + Oxygen + 2 H+ <=> 5-Dehydroepisterol + 2 Ferricytochrome b5 + 2 H2O (R07491, EC 1.14.19.20). Catalysed by Delta7-sterol 5-desaturase: Sc5d.
* 5-Dehydroepisterol <=> 24-Methylenecholesterol (R07492, EC 1.3.1.21). Catalysed by 7-dehydrocholesterol reductase: Dhcr7.
* 24-Methylenecholesterol => Campesterol. 24-Methylenecholesterol + NADPH + H+ <=> Campesterol + NADP+ (R07493, EC 1.3.1.-). Catalysed by Delta24-sterol reductase: Dhcr24.
* Episterol => 5,7,24(28)-Ergostatrienol. Episterol + 2 Ferrocytochrome b5 + Oxygen + 2 H+ <=> 5,7,24(28)-Ergostatrienol + 2 Ferricytochrome b5 + 2 H2O (R07505). Catalysed by Delta7-sterol 5-desaturase: Sc5d.
* 24-Methylenecholesterol => 24-epi-Campesterol. 24-Methylenecholesterol + NADPH + H+ <=> 24-epi-Campesterol + NADP+ (R11096, EC 1.3.1.-). Catalysed by Delta24-sterol reductase: Dhcr24.
* Lanosterol <=> 24,25-Dihydrolanosterol. Lanosterol + NADPH + H+ <=> 24,25-Dihydrolanosterol + NADP+ (R03689, EC 1.3.1.72). Catalysed by Delta24-sterol reductase: Dhcr24.
* Lanosterol => 4,4-Dimethyl-5alpha-cholesta-8,14,24-trien-3beta-ol. Lanosterol + 6 Reduced ferredoxin + 6 H+ + 3 Oxygen <=> 4,4-Dimethyl-5alpha-cholesta-8,14,24-trien-3beta-ol + Formate + 6 Oxidized ferredoxin + 4 H2O (R12323, EC 1.14.15.36). Catalysed by sterol 14alpha-demethylase: 124991648.
* 14-Demethyllanosterol <=> 4,4-Dimethyl-5alpha-cholesta-8-en-3beta-ol. 14-Demethyllanosterol + NADPH + H+ <=> 4,4-Dimethyl-5alpha-cholesta-8-en-3beta-ol + NADP+ (R07499, EC 1.3.1.72). Catalysed by Delta24-sterol reductase: Dhcr24.
* Zymosterol <=> 5alpha-Cholesta-7,24-dien-3beta-ol (R04804, EC 5.3.3.5). Catalysed by cholestenol Delta-isomerase: Ebp.
* 7-Dehydrodesmosterol <=> 7-Dehydrocholesterol. 7-Dehydrodesmosterol + NADPH + H+ <=> 7-Dehydrocholesterol + NADP+ (R07507, EC 1.3.1.72). Catalysed by Delta24-sterol reductase: Dhcr24.
* Lathosterol <=> 5alpha-Cholesta-7,24-dien-3beta-ol. Lathosterol + NADP+ <=> 5alpha-Cholesta-7,24-dien-3beta-ol + NADPH + H+ (R05703, EC 1.3.1.72). Catalysed by Delta24-sterol reductase: Dhcr24.
* Cholesterol <=> Desmosterol. Cholesterol + NADP+ <=> Desmosterol + H+ + NADPH (R01457, EC 1.3.1.72). Catalysed by Delta24-sterol reductase: Dhcr24.
* Cholesterol <=> Cholesterol ester. Acyl-CoA + Cholesterol <=> CoA + Cholesterol ester (R01461, EC 2.3.1.26). Catalysed by sterol O-acyltransferase: 124976730, Soat1 (124961744), Soat2 (124983098).
* Cholesterol ester => Cholesterol. Cholesterol ester + H2O <=> Cholesterol + Fatty acid (R01462, EC 3.1.1.13). Catalysed by lysosomal acid lipase/cholesteryl ester hydrolase: Lipa (124985098); bile salt-stimulated lipase: Cel (124964780).
* Calcidiol => Secalciferol. Calcidiol + 2 Reduced adrenal ferredoxin + 2 H+ + Oxygen <=> Secalciferol + 2 Oxidized adrenal ferredoxin + H2O (R09516, EC 1.14.15.16). Catalysed by vitamin D3 24-hydroxylase: 124978047.
* Calcitriol => Calcitetrol. Calcitriol + 2 Reduced adrenal ferredoxin + 2 H+ + Oxygen <=> Calcitetrol + 2 Oxidized adrenal ferredoxin + H2O (R09515, EC 1.14.15.16). Catalysed by vitamin D3 24-hydroxylase: 124978047.

[Compounds on the reference map, across all species]
Cholesterol; trans,trans-Farnesyl diphosphate; Squalene; (S)-2,3-Epoxysqualene; 7-Dehydrocholesterol; Lathosterol; Calcidiol; Calcitriol; Ergosterol; Lanosterol; beta-Sitosterol; Campesterol; Desmosterol; Cycloartenol; Obtusifoliol; Cycloeucalenol; Cholesterol ester; Presqualene diphosphate; 5alpha-Cholest-8-en-3beta-ol; Fecosterol; 4alpha-Methylzymosterol; 7-Dehydrodesmosterol; 14-Demethyllanosterol; 24,25-Dihydrolanosterol; Zymosterol; 5alpha-Cholesta-7,24-dien-3beta-ol; Ergosta-5,7,22,24(28)-tetraen-3beta-ol; Vitamin D2; Stigmasterol; Vitamin D3; Secalciferol; Brassicasterol; Isofucosterol; 24-Methylidenecycloartanol; 4,4-Dimethyl-5alpha-cholesta-8,14,24-trien-3beta-ol; 4alpha-Methyl-5alpha-ergosta-8,14,24(28)-trien-3beta-ol; 24-Methylenelophenol; 24-Ethylidenelophenol; 4alpha-Methylfecosterol; Episterol; 5-Dehydroepisterol; 24-Methylenecholesterol; Delta7-Avenasterol; 5-Dehydroavenasterol; 4alpha-Methylzymosterol-4-carboxylate; 3-Keto-4-methylzymosterol; 4,4-Dimethyl-5alpha-cholesta-8-en-3beta-ol; Calcitetrol; 24-epi-Campesterol; 4alpha-Carboxy-5alpha-cholesta-8,24-dien-3beta-ol; 3beta-Hydroxy-4beta,14alpha-dimethyl-9beta,19-cyclo-5alpha-ergost-24(24(1))-en-4alpha-carboxylate; 3beta-Hydroxyergosta-7,24(24(1))-dien-4alpha-carboxylate; 4alpha-Carboxy-stigmasta-7,24(24(1))-dien-3beta-ol; Cycloeucalenone; Episterone; Avenastenone; Zymosterone

[Modules complete in this genome]
* Cholecalciferol biosynthesis (M00103)
* Cholesterol biosynthesis, FPP => cholesterol (M00101)

[Related pathways]
* Primary bile acid biosynthesis; Steroid hormone biosynthesis; Terpenoid backbone biosynthesis
